Pathway: Lysine degradation - Humibacter sp. BT305
KEGG pathway hum00310
Organism: Humibacter sp. BT305 (Prokaryotes > Bacteria > Actinomycetota > Humibacter)
Projected from a reference pathway through KEGG orthologs, so not all of it need apply to this organism.
Class: Metabolism > Amino acid metabolism

Reactions
  5-Aminopentanoate <=> 5-Oxopentanoate. 5-Aminopentanoate + 2-Oxoglutarate <=> 5-Oxopentanoate + L-Glutamate (R02274, EC 2.6.1.48). Catalysed by 4-aminobutyrate aminotransferase / (S)-3-amino-2-methylpropionate transaminase / 5-aminovalerate transaminase: DVJ78_05955, gabT (DVJ78_13265), gabT (DVJ78_03865).
  5-Oxopentanoate <=> Glutarate. 5-Oxopentanoate + NAD+ + H2O <=> Glutarate + NADH + H+ (R02401, EC 1.2.1.20). Catalysed by succinate-semialdehyde dehydrogenase / glutarate-semialdehyde dehydrogenase: DVJ78_17165, DVJ78_01345, DVJ78_01685, DVJ78_03845, DVJ78_03855.
  Glutaryl-CoA => Crotonoyl-CoA. Glutaryl-CoA + Electron-transferring flavoprotein <=> Crotonoyl-CoA + Reduced electron-transferring flavoprotein + CO2 (R02488, EC 1.3.8.6). Catalysed by glutaryl-CoA dehydrogenase: DVJ78_17150, DVJ78_08075.
  Acetoacetyl-CoA => Acetyl-CoA. 2 Acetyl-CoA <=> CoA + Acetoacetyl-CoA (R00238, EC 2.3.1.9). Catalysed by acetyl-CoA C-acetyltransferase: DVJ78_00055.
  Enzyme N6-(dihydrolipoyl)lysine => Enzyme N6-(lipoyl)lysine. Enzyme N6-(dihydrolipoyl)lysine + NAD+ <=> Enzyme N6-(lipoyl)lysine + NADH + H+ (R07618, EC 1.8.1.4). Catalysed by dihydrolipoyl dehydrogenase: lpdA (DVJ78_11140), lpdA (DVJ78_12485).
  4-Trimethylammoniobutanal => 4-Trimethylammoniobutanoate. 4-Trimethylammoniobutanal + NAD+ + H2O <=> 4-Trimethylammoniobutanoate + NADH + H+ (R03283, EC 1.2.1.3). Catalysed by aldehyde dehydrogenase (NAD+): DVJ78_10730.
